Methane metabolism - Methanomethylovorans hollandica
KEGG pathway mhz00680
Organism: Methanomethylovorans hollandica (Prokaryotes > Archaea > Methanobacteriota > Methanomethylovorans)
The steps and any description are KEGG's general ones. This genome's genes are matched to them by orthology.
Class: Metabolism > Energy metabolism

Methane is metabolized principally by methanotrophs and methanogens in the global carbon cycle. Methanotrophs consume methane as the only source of carbon, while methanogens produce methane as a metabolic byproduct. Methylotrophs, which are microorganisms that can obtain energy for growth by oxidizing one-carbon compounds, such as methanol and methane, are situated between methanotrophs and methanogens. Methanogens can obtain energy for growth by converting a limited number of substrates to methane under anaerobic conditions. Three types of methanogenic pathways are known: CO2 to methane, methanol to methane, and acetate to methane. Methanogens use 2-mercaptoethanesulfonate (CoM; coenzyme M) as the terminal methyl carrier in methanogenesis and have four enzymes for CoM biosynthesis. Coenzyme B-Coenzyme M heterodisulfide reductase (Hdr), requiring for the final reaction steps of methanogenic pathway, is divided into two types: cytoplasmic HdrABC in most methanogens and membrane-bound HdrED in Methanosarcina species. In methanotrophs and methyltrophs methane is oxidized to form formaldehyde, which is at the diverging point for further oxidation to CO2 for energy source and assimilation for biosynthesis. There are three pathways that convert formaldehyde to C2 or C3 compounds: serine pathway, ribulose monophosphate pathway, and xylulose monophosphate pathway. The first two pathways are found in prokaryotes and the third is found in yeast. As a special case of methylotrophs, various amines can be used as carbon sources in trimethylamine metabolism.

Methanogenesis, CO2 => methane (module M00567, complete in this genome)
(1) CO2 => Formylmethanofuran. Formylmethanofuran + 2 Oxidized ferredoxin + H2O <=> Methanofuran + 2 Reduced ferredoxin + CO2 + 2 H+ (R03015, EC 1.2.7.12). Catalysed by formylmethanofuran dehydrogenase subunit A: Metho_0729; formylmethanofuran dehydrogenase subunit B: Metho_0732, Metho_1809; formylmethanofuran dehydrogenase subunit C: Metho_0730; formylmethanofuran dehydrogenase subunit D: Metho_0731, Metho_1808; 4Fe-4S ferredoxin: Metho_0728, Metho_1080; 4Fe-4S ferredoxin: Metho_1810; formylmethanofuran dehydrogenase subunit E: Metho_1571.
(2) Formylmethanofuran => 5-Formyl-5,6,7,8-tetrahydromethanopterin. Formylmethanofuran + 5,6,7,8-Tetrahydromethanopterin <=> Methanofuran + 5-Formyl-5,6,7,8-tetrahydromethanopterin (R03390, EC 2.3.1.101). Catalysed by formylmethanofuran--tetrahydromethanopterin N-formyltransferase: Metho_2457.
(3) 5-Formyl-5,6,7,8-tetrahydromethanopterin <=> 5,10-Methenyltetrahydromethanopterin. 5,10-Methenyltetrahydromethanopterin + H2O <=> 5-Formyl-5,6,7,8-tetrahydromethanopterin + H+ (R03464, EC 3.5.4.27). Catalysed by methenyltetrahydromethanopterin cyclohydrolase: Metho_1529.
(4) 5,10-Methenyltetrahydromethanopterin => 5,10-Methylenetetrahydromethanopterin. 5,10-Methylenetetrahydromethanopterin + Coenzyme F420 + H+ <=> 5,10-Methenyltetrahydromethanopterin + Reduced coenzyme F420 (R04456, EC 1.5.98.1). Catalysed by methylenetetrahydromethanopterin dehydrogenase: Metho_0243.
(5) 5,10-Methylenetetrahydromethanopterin => 5-Methyl-5,6,7,8-tetrahydromethanopterin. 5,10-Methylenetetrahydromethanopterin + Reduced coenzyme F420 <=> 5-Methyl-5,6,7,8-tetrahydromethanopterin + Coenzyme F420 (R04464, EC 1.5.98.2). Catalysed by 5,10-methylenetetrahydromethanopterin reductase: Metho_2247.
(6) 5-Methyl-5,6,7,8-tetrahydromethanopterin + Coenzyme M <=> 2-(Methylthio)ethanesulfonate. 5-Methyl-5,6,7,8-tetrahydromethanopterin + Coenzyme M + 2 Sodium cation(side 1) <=> 5,6,7,8-Tetrahydromethanopterin + 2-(Methylthio)ethanesulfonate + 2 Sodium cation(side 2) (R04347, EC 7.2.1.4). Catalysed by tetrahydromethanopterin S-methyltransferase subunit A: Metho_0912, Metho_2092; tetrahydromethanopterin S-methyltransferase subunit B: Metho_2093; tetrahydromethanopterin S-methyltransferase subunit C: Metho_2094; tetrahydromethanopterin S-methyltransferase subunit D: Metho_2095; tetrahydromethanopterin S-methyltransferase subunit E: Metho_2096; tetrahydromethanopterin S-methyltransferase subunit F: Metho_2091; tetrahydromethanopterin S-methyltransferase subunit G: Metho_2090; tetrahydromethanopterin S-methyltransferase subunit H: Metho_2089.
(7) 2-(Methylthio)ethanesulfonate + Coenzyme B => Methane + Coenzyme M 7-mercaptoheptanoylthreonine-phosphate heterodisulfide. Coenzyme B + 2-(Methylthio)ethanesulfonate <=> Coenzyme M 7-mercaptoheptanoylthreonine-phosphate heterodisulfide + Methane (R04541, EC 2.8.4.1). Catalysed by methyl-coenzyme M reductase alpha subunit: Metho_1670; methyl-coenzyme M reductase beta subunit: Metho_1666; methyl-coenzyme M reductase gamma subunit: Metho_1669.
(8) Coenzyme M 7-mercaptoheptanoylthreonine-phosphate heterodisulfide => Coenzyme B + Coenzyme M. Coenzyme B + Coenzyme M + 2 Oxidized ferredoxin <=> Coenzyme M 7-mercaptoheptanoylthreonine-phosphate heterodisulfide + 2 Reduced ferredoxin + 2 H+ (R11931, EC 1.8.7.3). Catalysed by heterodisulfide reductase subunit A2: Metho_1079; heterodisulfide reductase subunit B2: Metho_0299; heterodisulfide reductase subunit C2: Metho_0300. Alternatively: Coenzyme M 7-mercaptoheptanoylthreonine-phosphate heterodisulfide + Dihydromethanophenazine <=> Coenzyme B + Coenzyme M + Methanophenazine (R04540, EC 1.8.98.1). Catalysed by heterodisulfide reductase subunit D: Metho_1043, Metho_1506; heterodisulfide reductase subunit E: Metho_1505. Alternatively: Coenzyme B + Coenzyme M + 2 Coenzyme F420 + 2 Reduced ferredoxin + 2 H+ <=> Coenzyme M 7-mercaptoheptanoylthreonine-phosphate heterodisulfide + 2 Reduced coenzyme F420 + 2 Oxidized ferredoxin (R11928, EC 1.8.98.4). Catalysed by heterodisulfide reductase subunit A2: Metho_1079; heterodisulfide reductase subunit B2: Metho_0299; heterodisulfide reductase subunit C2: Metho_0300. Alternatively: Coenzyme B + Coenzyme M + 2 Reduced ferredoxin + 2 H+ <=> Coenzyme M 7-mercaptoheptanoylthreonine-phosphate heterodisulfide + 2 Oxidized ferredoxin + 2 Hydrogen (R11943, EC 1.8.98.5). Catalysed by heterodisulfide reductase subunit A2: Metho_1079; heterodisulfide reductase subunit B2: Metho_0299; heterodisulfide reductase subunit C2: Metho_0300. Alternatively: Coenzyme B + Coenzyme M + 2 Reduced ferredoxin + 2 CO2 + 2 H+ <=> Coenzyme M 7-mercaptoheptanoylthreonine-phosphate heterodisulfide + 2 Oxidized ferredoxin + 2 Formate (R11944, EC 1.8.98.6). Catalysed by heterodisulfide reductase subunit A2: Metho_1079; heterodisulfide reductase subunit B2: Metho_0299; heterodisulfide reductase subunit C2: Metho_0300.

Methanogenesis, acetate => methane (module M00357, complete in this genome)
(1) Acetate <=> Acetyl phosphate. Reaction R00315. No gene is listed for this step.
(2) Acetyl phosphate <=> Acetyl-CoA. Reaction R00230. No gene is listed for this step.
* Alternative to steps 1-2: Acetate <=> Acetyl-CoA. ATP + Acetate + CoA <=> AMP + Diphosphate + Acetyl-CoA (R00235, EC 6.2.1.1). Catalysed by acetyl-CoA synthetase: Metho_1338, Metho_2047, Metho_2385.
(3) Acetyl-CoA => 5-Methyl-5,6,7,8-tetrahydromethanopterin. Acetyl-CoA + 5,6,7,8-Tetrahydromethanopterin <=> CoA + 5-Methyl-5,6,7,8-tetrahydromethanopterin + CO (R09096). Catalysed by acetyl-CoA decarbonylase/synthase, CODH/ACS complex subunit beta: Metho_0977; acetyl-CoA decarbonylase/synthase, CODH/ACS complex subunit delta: Metho_0979; acetyl-CoA decarbonylase/synthase, CODH/ACS complex subunit gamma: Metho_0980.
(4) 5-Methyl-5,6,7,8-tetrahydromethanopterin + Coenzyme M <=> 2-(Methylthio)ethanesulfonate. Reaction R04347 (Metho_0912, Metho_2092, Metho_2093, Metho_2094, Metho_2095, Metho_2096, Metho_2091, Metho_2090, Metho_2089), as in step 6 of module M00567.
(5) 2-(Methylthio)ethanesulfonate + Coenzyme B => Methane + Coenzyme M 7-mercaptoheptanoylthreonine-phosphate heterodisulfide. Reaction R04541 (Metho_1670, Metho_1666, Metho_1669), as in step 7 of module M00567.
(6) Coenzyme M 7-mercaptoheptanoylthreonine-phosphate heterodisulfide => Coenzyme B + Coenzyme M. Reaction R11931 (Metho_1079, Metho_0299, Metho_0300), as in step 8 of module M00567. Alternatively: Reaction R04540 (Metho_1043, Metho_1506, Metho_1505), as in step 8 of module M00567. Alternatively: Reaction R11928 (Metho_1079, Metho_0299, Metho_0300), as in step 8 of module M00567. Alternatively: Reaction R11943 (Metho_1079, Metho_0299, Metho_0300), as in step 8 of module M00567. Alternatively: Reaction R11944 (Metho_1079, Metho_0299, Metho_0300), as in step 8 of module M00567.

Methanogenesis, methylamine/dimethylamine/trimethylamine => methane (module M00563, complete in this genome)
(1) Methylamine => 2-(Methylthio)ethanesulfonate. Methylamine + Coenzyme M <=> Ammonia + 2-(Methylthio)ethanesulfonate (R09998, EC 2.1.1.247, 2.1.1.248). Catalysed by [methyl-Co(III) methylamine-specific corrinoid protein]:coenzyme M methyltransferase: Metho_0007, Metho_0037, Metho_0355; methylamine---corrinoid protein Co-methyltransferase: Metho_0013, Metho_0035, Metho_0036; monomethylamine corrinoid protein: Metho_0014, Metho_0034.
(2) New starting compound: Dimethylamine => 2-(Methylthio)ethanesulfonate. Dimethylamine + Coenzyme M <=> 2-(Methylthio)ethanesulfonate + Methylamine (R09999, EC 2.1.1.247, 2.1.1.249). Catalysed by [methyl-Co(III) methylamine-specific corrinoid protein]:coenzyme M methyltransferase: Metho_0007, Metho_0037, Metho_0355; dimethylamine---corrinoid protein Co-methyltransferase: Metho_0033, Metho_1026; dimethylamine corrinoid protein: Metho_0032, Metho_1027.
(3) New starting compound: Trimethylamine => 2-(Methylthio)ethanesulfonate. Trimethylamine + Coenzyme M <=> 2-(Methylthio)ethanesulfonate + Dimethylamine (R09124, EC 2.1.1.247, 2.1.1.250). Catalysed by [methyl-Co(III) methylamine-specific corrinoid protein]:coenzyme M methyltransferase: Metho_0007, Metho_0037, Metho_0355; trimethylamine---corrinoid protein Co-methyltransferase: Metho_0027; trimethylamine corrinoid protein: Metho_0028, Metho_0131, Metho_0607, Metho_1575.
(4) 2-(Methylthio)ethanesulfonate + Coenzyme B => Methane + Coenzyme M 7-mercaptoheptanoylthreonine-phosphate heterodisulfide. Reaction R04541 (Metho_1670, Metho_1666, Metho_1669), as in step 7 of module M00567.
(5) Coenzyme M 7-mercaptoheptanoylthreonine-phosphate heterodisulfide => Coenzyme B. Reaction R11931 (Metho_1079, Metho_0299, Metho_0300), as in step 8 of module M00567. Alternatively: Reaction R04540 (Metho_1043, Metho_1506, Metho_1505), as in step 8 of module M00567. Alternatively: Reaction R11928 (Metho_1079, Metho_0299, Metho_0300), as in step 8 of module M00567. Alternatively: Reaction R11943 (Metho_1079, Metho_0299, Metho_0300), as in step 8 of module M00567. Alternatively: Reaction R11944 (Metho_1079, Metho_0299, Metho_0300), as in step 8 of module M00567.

2-Oxocarboxylic acid chain extension, 2-oxoglutarate => 2-oxoadipate => 2-oxopimelate => 2-oxosuberate (module M00608, complete in this genome)
(1) 2-Oxoglutarate + Acetyl-CoA => (R)-2-Hydroxybutane-1,2,4-tricarboxylate. Acetyl-CoA + H2O + 2-Oxoglutarate <=> (R)-2-Hydroxybutane-1,2,4-tricarboxylate + CoA (R00271, EC 2.3.3.14). Catalysed by methanogen homocitrate synthase: Metho_0886.
(2) (R)-2-Hydroxybutane-1,2,4-tricarboxylate => (Z)-But-1-ene-1,2,4-tricarboxylate. (R)-2-Hydroxybutane-1,2,4-tricarboxylate <=> (Z)-But-1-ene-1,2,4-tricarboxylate + H2O (R03444, EC 4.2.1.114). Catalysed by methanogen homoaconitase large subunit: Metho_0694; methanogen homoaconitase small subunit: Metho_0481.
(3) (Z)-But-1-ene-1,2,4-tricarboxylate => Homoisocitrate. Homoisocitrate <=> (Z)-But-1-ene-1,2,4-tricarboxylate + H2O (R04371, EC 4.2.1.114). Catalysed by methanogen homoaconitase large subunit: Metho_0694; methanogen homoaconitase small subunit: Metho_0481.
* Alternative to steps 2-3: (R)-2-Hydroxybutane-1,2,4-tricarboxylate <=> Homoisocitrate (R09720, EC 4.2.1.114). Catalysed by methanogen homoaconitase large subunit: Metho_0694; methanogen homoaconitase small subunit: Metho_0481.
(4) Homoisocitrate => 2-Oxoadipate. Homoisocitrate + NAD+ <=> 2-Oxoadipate + CO2 + NADH + H+ (R01934, EC 1.1.1.87). Catalysed by methanogen homoisocitrate dehydrogenase: Metho_0479.
(5) 2-Oxoadipate + Acetyl-CoA => (R)-(Homo)2-citrate. 2-Oxoadipate + Acetyl-CoA + H2O <=> (R)-(Homo)2-citrate + CoA (R08331, EC 2.3.3.-). Catalysed by methanogen homocitrate synthase: Metho_0886.
(6) (R)-(Homo)2-citrate => cis-(Homo)2-aconitate. (R)-(Homo)2-citrate <=> cis-(Homo)2-aconitate + H2O (R10392, EC 4.2.1.114). Catalysed by methanogen homoaconitase large subunit: Metho_0694; methanogen homoaconitase small subunit: Metho_0481.
(7) cis-(Homo)2-aconitate => (-)-threo-Iso(homo)2-citrate. cis-(Homo)2-aconitate + H2O <=> (-)-threo-Iso(homo)2-citrate (R10393, EC 4.2.1.114). Catalysed by methanogen homoaconitase large subunit: Metho_0694; methanogen homoaconitase small subunit: Metho_0481.
* Alternative to steps 6-7: (R)-(Homo)2-citrate <=> (-)-threo-Iso(homo)2-citrate (R10391, EC 4.2.1.114). Catalysed by methanogen homoaconitase large subunit: Metho_0694; methanogen homoaconitase small subunit: Metho_0481.
(8) (-)-threo-Iso(homo)2-citrate => 2-Oxopimelate. (-)-threo-Iso(homo)2-citrate + NAD+ <=> 2-Oxopimelate + CO2 + NADH + H+ (R08214, EC 1.1.1.-). Catalysed by methanogen homoisocitrate dehydrogenase: Metho_0479.
(9) 2-Oxopimelate + Acetyl-CoA => (R)-(Homo)3-citrate. 2-Oxopimelate + Acetyl-CoA + H2O <=> (R)-(Homo)3-citrate + CoA (R08332, EC 2.3.3.-). Catalysed by methanogen homocitrate synthase: Metho_0886.
(10) (R)-(Homo)3-citrate => cis-(Homo)3-aconitate. (R)-(Homo)3-citrate <=> cis-(Homo)3-aconitate + H2O (R10395, EC 4.2.1.114). Catalysed by methanogen homoaconitase large subunit: Metho_0694; methanogen homoaconitase small subunit: Metho_0481.
(11) cis-(Homo)3-aconitate => (-)-threo-Iso(homo)3-citrate. cis-(Homo)3-aconitate + H2O <=> (-)-threo-Iso(homo)3-citrate (R10396, EC 4.2.1.114). Catalysed by methanogen homoaconitase large subunit: Metho_0694; methanogen homoaconitase small subunit: Metho_0481.
* Alternative to steps 10-11: (R)-(Homo)3-citrate <=> (-)-threo-Iso(homo)3-citrate (R10394, EC 4.2.1.114). Catalysed by methanogen homoaconitase large subunit: Metho_0694; methanogen homoaconitase small subunit: Metho_0481.
(12) (-)-threo-Iso(homo)3-citrate => 2-Oxosuberate. (-)-threo-Iso(homo)3-citrate + NAD+ <=> 2-Oxosuberate + CO2 + NADH + H+ (R08215, EC 1.1.1.-). Catalysed by methanogen homoisocitrate dehydrogenase: Metho_0479.

F420 biosynthesis, archaea (module M00378, complete in this genome)
(1) 5-Amino-6-(1-D-ribitylamino)uracil => 5-Amino-5-(4-hydroxybenzyl)-6-(D-ribitylimino)-5,6-dihydrouracil. 5-Amino-6-(1-D-ribitylamino)uracil + L-Tyrosine + S-Adenosyl-L-methionine <=> 5-Amino-5-(4-hydroxybenzyl)-6-(D-ribitylimino)-5,6-dihydrouracil + Iminoglycine + L-Methionine + 5'-Deoxyadenosine (R12161, EC 2.5.1.147). Catalysed by 5-amino-6-(D-ribitylamino)uracil---L-tyrosine 4-hydroxyphenyl transferase: Metho_0950, Metho_0951.
(2) 5-Amino-5-(4-hydroxybenzyl)-6-(D-ribitylimino)-5,6-dihydrouracil => 7,8-Didemethyl-8-hydroxy-5-deazariboflavin. 5-Amino-5-(4-hydroxybenzyl)-6-(D-ribitylimino)-5,6-dihydrouracil + S-Adenosyl-L-methionine <=> 7,8-Didemethyl-8-hydroxy-5-deazariboflavin + Ammonia + L-Methionine + 5'-Deoxyadenosine (R12162, EC 4.3.1.32). Catalysed by 7,8-didemethyl-8-hydroxy-5-deazariboflavin synthase: Metho_0952.
(3) New starting compound: (2S)-2-Phospholactate => (2S)-Lactyl-2-diphospho-5'-guanosine. (2S)-2-Phospholactate + GTP <=> (2S)-Lactyl-2-diphospho-5'-guanosine + Diphosphate (R09397, EC 2.7.7.68). Catalysed by 2-phospho-L-lactate/phosphoenolpyruvate guanylyltransferase: Metho_0949.
(4) (2S)-Lactyl-2-diphospho-5'-guanosine + 7,8-Didemethyl-8-hydroxy-5-deazariboflavin => Coenzyme F420-0. 7,8-Didemethyl-8-hydroxy-5-deazariboflavin + (2S)-Lactyl-2-diphospho-5'-guanosine <=> Coenzyme F420-0 + GMP (R09398, EC 2.7.8.28). Catalysed by LPPG:FO 2-phospho-L-lactate transferase: Metho_2233.
(5) Coenzyme F420-0 => Coenzyme F420-1. Coenzyme F420-0 + GTP + L-Glutamate <=> Coenzyme F420-1 + GDP + Orthophosphate (R09399, EC 6.3.2.31). Catalysed by coenzyme F420-0:L-glutamate ligase / coenzyme F420-1:gamma-L-glutamate ligase: Metho_2079.
(6) Coenzyme F420-1 => Coenzyme F420. Coenzyme F420-1 + GTP + L-Glutamate <=> Coenzyme F420 + GDP + Orthophosphate (R09400, EC 6.3.2.34). Catalysed by coenzyme F420-0:L-glutamate ligase / coenzyme F420-1:gamma-L-glutamate ligase: Metho_2079.

Methanofuran biosynthesis (module M00935, complete in this genome)
(1) D-Glyceraldehyde 3-phosphate => (5-Formylfuran-3-yl)methyl phosphate. (5-Formylfuran-3-yl)methyl phosphate + Orthophosphate + 2 H2O <=> 2 D-Glyceraldehyde 3-phosphate (R10935, EC 4.2.3.153). Catalysed by (5-formylfuran-3-yl)methyl phosphate synthase: Metho_1723.
(2) (5-Formylfuran-3-yl)methyl phosphate => [5-(Aminomethyl)furan-3-yl]methyl phosphate. (5-Formylfuran-3-yl)methyl phosphate + L-Alanine <=> [5-(Aminomethyl)furan-3-yl]methyl phosphate + Pyruvate (R11038, EC 2.6.1.108). Catalysed by (5-formylfuran-3-yl)methyl phosphate transaminase: Metho_0766.
(3) [5-(Aminomethyl)furan-3-yl]methyl phosphate => [5-(Aminomethyl)furan-3-yl]methyl diphosphate. [5-(Aminomethyl)furan-3-yl]methyl phosphate + ATP <=> [5-(Aminomethyl)furan-3-yl]methyl diphosphate + ADP (R11039, EC 2.7.4.31). Catalysed by 5-(aminomethyl)-3-furanmethanol phosphate kinase: Metho_0938.
(4) New starting compound: L-Tyrosine => Tyramine. L-Tyrosine <=> Tyramine + CO2 (R00736, EC 4.1.1.25). Catalysed by tyrosine decarboxylase / aspartate 1-decarboxylase: Metho_2460.
(5) Tyramine => gamma-Glutamyltyramine. ATP + Tyramine + L-Glutamate <=> ADP + Orthophosphate + gamma-Glutamyltyramine (R10902, EC 6.3.4.24). Catalysed by tyramine---L-glutamate ligase: Metho_0940.
(6) [5-(Aminomethyl)furan-3-yl]methyl diphosphate + gamma-Glutamyltyramine => (4-{4-[2-(gamma-L-Glutamylamino)ethyl]phenoxymethyl}furan-2-yl)methanamine. [5-(Aminomethyl)furan-3-yl]methyl diphosphate + gamma-Glutamyltyramine <=> (4-{4-[2-(gamma-L-Glutamylamino)ethyl]phenoxymethyl}furan-2-yl)methanamine + Diphosphate (R11040, EC 2.5.1.131). Catalysed by (4-(4-[2-(gamma-L-glutamylamino)ethyl]phenoxymethyl)furan-2-yl)methanamine synthase: Metho_0939.

Acetyl-CoA pathway, CO2 => acetyl-CoA (module M00422, complete in this genome)
(1) CO2 <=> CO. CO + H2O + 2 Oxidized ferredoxin <=> CO2 + 2 Reduced ferredoxin + 2 H+ (R07157, EC 1.2.7.4). Catalysed by anaerobic carbon-monoxide dehydrogenase, CODH/ACS complex subunit alpha: Metho_0975; anaerobic carbon-monoxide dehydrogenase, CODH/ACS complex subunit epsilon: Metho_0976; anaerobic carbon-monoxide dehydrogenase catalytic subunit: Metho_1412.
(2) CO => Acetyl-CoA. Reaction R09096 (Metho_0977, Metho_0979, Metho_0980), as in step 3 of module M00357. Alternatively: Acetyl-CoA + Tetrahydrosarcinapterin <=> CoA + 5-Methyl-H4SPT + CO (R10219). Catalysed by acetyl-CoA decarbonylase/synthase, CODH/ACS complex subunit beta: Metho_0977; acetyl-CoA decarbonylase/synthase, CODH/ACS complex subunit delta: Metho_0979; acetyl-CoA decarbonylase/synthase, CODH/ACS complex subunit gamma: Metho_0980.

Formaldehyde assimilation, ribulose monophosphate pathway (module M00345, partly present)
(1) D-Ribulose 5-phosphate + Formaldehyde <=> D-arabino-Hex-3-ulose 6-phosphate (R05338, EC 4.1.2.43). Catalysed by bifunctional enzyme Fae/Hps: Metho_0261; 3-hexulose-6-phosphate synthase / 6-phospho-3-hexuloisomerase: Metho_0283.
(2) D-arabino-Hex-3-ulose 6-phosphate <=> D-Fructose 6-phosphate (R05339, EC 5.3.1.27). Catalysed by 6-phospho-3-hexuloisomerase: Metho_0199; 3-hexulose-6-phosphate synthase / 6-phospho-3-hexuloisomerase: Metho_0283.
(3) D-Fructose 6-phosphate => D-Fructose 1,6-bisphosphate. ATP + D-Fructose 6-phosphate <=> ADP + D-Fructose 1,6-bisphosphate (R00756, EC 2.7.1.11). Catalysed by 6-phosphofructokinase 2: Metho_0565.
(4) D-Fructose 1,6-bisphosphate <=> D-Glyceraldehyde 3-phosphate. D-Fructose 1,6-bisphosphate <=> Glycerone phosphate + D-Glyceraldehyde 3-phosphate (R01068, EC 4.1.2.13). Catalysed by fructose-bisphosphate aldolase / 6-deoxy-5-ketofructose 1-phosphate synthase: Metho_0427; fructose-bisphosphate aldolase / 2-amino-3,7-dideoxy-D-threo-hept-6-ulosonate synthase: Metho_0254, Metho_0268.

Serine biosynthesis, glycerate-3P => serine (module M00020, partly present)
(1) 3-Phospho-D-glycerate => 3-Phosphonooxypyruvate. 3-Phospho-D-glycerate + NAD+ <=> 3-Phosphonooxypyruvate + NADH + H+ (R01513, EC 1.1.1.95). Catalysed by D-3-phosphoglycerate dehydrogenase / 2-oxoglutarate reductase: Metho_1646.
(2) 3-Phosphonooxypyruvate => O-Phospho-L-serine. Reaction R04173. No gene is listed for this step.
(3) O-Phospho-L-serine => L-Serine. O-Phospho-L-serine + H2O <=> L-Serine + Orthophosphate (R00582, EC 3.1.3.3). Catalysed by phosphoserine phosphatase: Metho_0242.

Further reactions
* Glycine => L-Serine. 5,10-Methylenetetrahydrofolate + Glycine + H2O <=> Tetrahydrofolate + L-Serine (R00945, EC 2.1.2.1). Catalysed by glycine hydroxymethyltransferase: Metho_2321.
* D-Glycerate => 2-Phospho-D-glycerate. D-Glycerate + ATP <=> 2-Phospho-D-glycerate + ADP (R08572, EC 2.7.1.165). Catalysed by glycerate 2-kinase: Metho_1939.
* 2-Phospho-D-glycerate <=> Phosphoenolpyruvate. 2-Phospho-D-glycerate <=> Phosphoenolpyruvate + H2O (R00658, EC 4.2.1.11). Catalysed by enolase 1/2/3: Metho_0369.
* Oxaloacetate => (S)-Malate. (S)-Malate + NAD+ <=> Oxaloacetate + NADH + H+ (R00342, EC 1.1.1.37). Catalysed by malate dehydrogenase: Metho_2062.
* (2R)-3-Sulfolactate => 3-Sulfopyruvate. (2R)-3-Sulfolactate + NAD+ <=> 3-Sulfopyruvate + NADH + H+ (R07136, EC 1.1.1.37). Catalysed by malate dehydrogenase: Metho_2062.
* 3-Sulfopyruvate => Sulfoacetaldehyde. 3-Sulfopyruvate <=> Sulfoacetaldehyde + CO2 (R05774, EC 4.1.1.79). Catalysed by sulfopyruvate decarboxylase subunit alpha: Metho_1758; sulfopyruvate decarboxylase subunit beta: Metho_1757.
* Sulfoacetaldehyde => Coenzyme M. [Protein]-S-sulfanyl-L-cysteine + Sulfoacetaldehyde + 4 Reduced ferredoxin + 4 H+ <=> [Protein]-L-cysteine + Coenzyme M + 4 Oxidized ferredoxin (R09153, EC 2.8.1.17). Catalysed by sulfoacetaldehyde sulfurtransferase: Metho_2057.
* D-Fructose 1,6-bisphosphate => D-Fructose 6-phosphate. D-Fructose 1,6-bisphosphate + H2O <=> D-Fructose 6-phosphate + Orthophosphate (R00762, EC 3.1.3.11). Catalysed by fructose-1,6-bisphosphatase II: Metho_0581.
* Methanol => 2-(Methylthio)ethanesulfonate. Methanol + Coenzyme M <=> 2-(Methylthio)ethanesulfonate + H2O (R09098, EC 2.1.1.246, 2.1.1.90). Catalysed by methanol---5-hydroxybenzimidazolylcobamide Co-methyltransferase: Metho_0775, Metho_1601; [methyl-Co(III) methanol/glycine betaine-specific corrinoid protein]:coenzyme M methyltransferase: Metho_0761, Metho_0776, Metho_1260; methanol corrinoid protein: Metho_0774, Metho_1599, Metho_1600.
* L-Serine => 5,10-Methylenetetrahydromethanopterin. L-Serine + 5,6,7,8-Tetrahydromethanopterin <=> 5,10-Methylenetetrahydromethanopterin + Glycine + H2O (R09099, EC 2.1.2.1). Catalysed by glycine hydroxymethyltransferase: Metho_2321.
* 2-Phospho-D-glycerate <=> 3-Phospho-D-glycerate (R01518, EC 5.4.2.12). Catalysed by 2,3-bisphosphoglycerate-independent phosphoglycerate mutase: Metho_0146, Metho_1170; 2,3-bisphosphoglycerate-independent phosphoglycerate mutase: Metho_2081.
* Phosphoenolpyruvate => Enolpyruvoyl-2-diphospho-5'-guanosine. Phosphoenolpyruvate + GTP <=> Enolpyruvoyl-2-diphospho-5'-guanosine + Diphosphate (R12646, EC 2.7.7.105). Catalysed by 2-phospho-L-lactate/phosphoenolpyruvate guanylyltransferase: Metho_0949.
* Enolpyruvoyl-2-diphospho-5'-guanosine + 7,8-Didemethyl-8-hydroxy-5-deazariboflavin => Dehydro coenzyme F420-0. Enolpyruvoyl-2-diphospho-5'-guanosine + 7,8-Didemethyl-8-hydroxy-5-deazariboflavin <=> GMP + Dehydro coenzyme F420-0 (R12648, EC 2.7.8.28). Catalysed by LPPG:FO 2-phospho-L-lactate transferase: Metho_2233.
* Formylmethanofuran => Formate. Formylmethanofuran + H2O <=> Formate + Methanofuran (R08060, EC 1.2.7.12). Catalysed by formylmethanofuran dehydrogenase subunit A: Metho_0729; formylmethanofuran dehydrogenase subunit B: Metho_0732, Metho_1809; formylmethanofuran dehydrogenase subunit C: Metho_0730; formylmethanofuran dehydrogenase subunit D: Metho_0731, Metho_1808; 4Fe-4S ferredoxin: Metho_0728, Metho_1080; 4Fe-4S ferredoxin: Metho_1810; formylmethanofuran dehydrogenase subunit E: Metho_1571.
* Links Coenzyme M + 5-Methyl-H4SPT and 2-(Methylthio)ethanesulfonate + Tetrahydrosarcinapterin. 5-Methyl-H4SPT + Coenzyme M + 2 Sodium cation(side 1) <=> Tetrahydrosarcinapterin + 2-(Methylthio)ethanesulfonate + 2 Sodium cation(side 2) (R12291, EC 7.2.1.4). Catalysed by tetrahydromethanopterin S-methyltransferase subunit A: Metho_0912, Metho_2092; tetrahydromethanopterin S-methyltransferase subunit B: Metho_2093; tetrahydromethanopterin S-methyltransferase subunit C: Metho_2094; tetrahydromethanopterin S-methyltransferase subunit D: Metho_2095; tetrahydromethanopterin S-methyltransferase subunit E: Metho_2096; tetrahydromethanopterin S-methyltransferase subunit F: Metho_2091; tetrahydromethanopterin S-methyltransferase subunit G: Metho_2090; tetrahydromethanopterin S-methyltransferase subunit H: Metho_2089.
* Acetyl-CoA => Pyruvate. 2 Reduced ferredoxin + Acetyl-CoA + CO2 + 2 H+ <=> 2 Oxidized ferredoxin + Pyruvate + CoA (R01196, EC 1.2.7.1). Catalysed by pyruvate ferredoxin oxidoreductase alpha subunit: Metho_2440; pyruvate ferredoxin oxidoreductase beta subunit: Metho_2441; pyruvate ferredoxin oxidoreductase delta subunit: Metho_2439; pyruvate ferredoxin oxidoreductase gamma subunit: Metho_2438.
* Pyruvate => Phosphoenolpyruvate. ATP + Pyruvate + H2O <=> AMP + Phosphoenolpyruvate + Orthophosphate (R00199, EC 2.7.9.2). Catalysed by pyruvate, water dikinase: Metho_0756, Metho_1310.
* Coenzyme F420 => Reduced coenzyme F420. Coenzyme F420 + Hydrogen <=> Reduced coenzyme F420 (R03025, EC 1.12.98.1). Catalysed by coenzyme F420 hydrogenase subunit beta: Metho_0305, Metho_1361.
* 5,6,7,8-Tetrahydromethanopterin + Formaldehyde => 5,10-Methylenetetrahydromethanopterin. 5,6,7,8-Tetrahydromethanopterin + Formaldehyde <=> 5,10-Methylenetetrahydromethanopterin + H2O (R08058, EC 4.2.1.147). Catalysed by 5,6,7,8-tetrahydromethanopterin hydro-lyase: Metho_1162; bifunctional enzyme Fae/Hps: Metho_0261.
* D-Fructose 6-phosphate => D-Fructose 1,6-bisphosphate. ADP + D-Fructose 6-phosphate <=> AMP + D-Fructose 1,6-bisphosphate (R05805, EC 2.7.1.146). Catalysed by ADP-dependent phosphofructokinase/glucokinase: Metho_2034, Metho_2035.

Other genes on the map
* Metho_0164: methyl coenzyme M reductase system, component A2 [K00400]
* Metho_0328: ATPase component of various ABC-type transport systems with duplicated ATPase domain [K00400]
* Metho_1668: methyl-coenzyme M reductase I operon protein C [K03421]
* Metho_1667: methyl-coenzyme M reductase operon protein D [K03422]

Compounds on the reference map, across all species
CO2; Pyruvate; Acetyl-CoA; Acetate; Oxaloacetate; Glycine; Glyoxylate; Formate; L-Serine; Formaldehyde; Phosphoenolpyruvate; L-Tyrosine; D-Fructose 6-phosphate; Tetrahydrofolate; Glycerone phosphate; D-Glyceraldehyde 3-phosphate; Methanol; 5,10-Methylenetetrahydrofolate; (S)-Malate; Hydroxypyruvate; Glycerone; 3-Phospho-D-glycerate; D-Ribulose 5-phosphate; Methylamine; Acetyl phosphate; D-Xylulose 5-phosphate; CO; D-Glycerate; 2-Oxoadipate; D-Fructose 1,6-bisphosphate; Tyramine; Dimethylamine; Trimethylamine; Sulfoacetaldehyde; 2-Phospho-D-glycerate; Methanofuran; Coenzyme F420; Formylmethanofuran; O-Phospho-L-serine; S-Formylglutathione; N-Methyl-L-glutamate; Reduced coenzyme F420; Trimethylamine N-oxide; 5,6,7,8-Tetrahydromethanopterin; 5-Formyl-5,6,7,8-tetrahydromethanopterin; Methane; 3-Phosphonooxypyruvate; Coenzyme M; 2-(Methylthio)ethanesulfonate; 5,10-Methenyltetrahydromethanopterin; L-Malyl-CoA; 5,10-Methylenetetrahydromethanopterin; 5-Methyl-5,6,7,8-tetrahydromethanopterin; Coenzyme B; 5-Amino-6-(1-D-ribitylamino)uracil; Coenzyme M 7-mercaptoheptanoylthreonine-phosphate heterodisulfide; 3-Sulfopyruvate; D-arabino-Hex-3-ulose 6-phosphate; (2R)-O-Phospho-3-sulfolactate; (2R)-3-Sulfolactate; S-(Hydroxymethyl)glutathione; (R)-(Homo)2-citrate; 2-Oxopimelate; 2-Oxosuberate; 7-Oxoheptanoic acid; 7-Mercaptoheptanoic acid; 7-Mercaptoheptanoylthreonine; (-)-threo-Iso(homo)2-citrate; (R)-(Homo)3-citrate; (-)-threo-Iso(homo)3-citrate; 5-Methyl-H4SPT; Tetrahydrosarcinapterin; Coenzyme F420-3; Coenzyme F420-1; Coenzyme F420-0; 7,8-Didemethyl-8-hydroxy-5-deazariboflavin; (2S)-Lactyl-2-diphospho-5'-guanosine; (2S)-2-Phospholactate; cis-(Homo)2-aconitate; cis-(Homo)3-aconitate; gamma-Glutamyltyramine; (5-Formylfuran-3-yl)methyl phosphate; [5-(Aminomethyl)furan-3-yl]methyl phosphate; [5-(Aminomethyl)furan-3-yl]methyl diphosphate; (4-{4-[2-(gamma-L-Glutamylamino)ethyl]phenoxymethyl}furan-2-yl)methanamine; 5-Amino-5-(4-hydroxybenzyl)-6-(D-ribitylimino)-5,6-dihydrouracil; Dehydro coenzyme F420-0; Enolpyruvoyl-2-diphospho-5'-guanosine

Modules complete in this genome
* Methanogenesis, methanol => methane (M00356)
* Methanogenesis, acetate => methane (M00357)
* F420 biosynthesis, archaea (M00378)
* Acetyl-CoA pathway, CO2 => acetyl-CoA (M00422)
* Methanogenesis, methylamine/dimethylamine/trimethylamine => methane (M00563)
* 2-Oxocarboxylic acid chain extension, 2-oxoglutarate => 2-oxoadipate => 2-oxopimelate => 2-oxosuberate (M00608)
* Methanogenesis, CO2 => methane (M00567)
* Methanofuran biosynthesis (M00935)

Related pathways
* Glycolysis / Gluconeogenesis; Pentose phosphate pathway; Glycine, serine and threonine metabolism; Lysine biosynthesis; Glyoxylate and dicarboxylate metabolism; Other carbon fixation pathways; Riboflavin metabolism; Folate biosynthesis; Nitrogen metabolism; Sulfur metabolism
